Organism: Cucumis sativus
Source: MapMan bin assignment (MapMan store resource 536)

Genes assigned to this bin (1):
- csav3_3g049730

MapMan bin: Clade-specific metabolism > Brassicaceae > glucosinolate biosynthesis > methylthioalkylmalate isomerase heterodimer > large subunit
Identifier: 30.1.1.3.1
Parent bin: Clade-specific metabolism > Brassicaceae > glucosinolate biosynthesis > methylthioalkylmalate isomerase heterodimer
